MapMan bin: Secondary metabolism > terpenoids > carotenoid biosynthesis > apocarotenoids > zaxinone synthase (ZAS)
Species: Acer truncatum
Database: MapMan bin assignment (PLAZA 5.0)
Identifier: 9.1.6.3.3
Parent bin: Secondary metabolism > terpenoids > carotenoid biosynthesis > apocarotenoids

Genes assigned to this bin (3):
- Atru.chr7.2096
- Atru.chr7.2097
- Atru.chr7.2110
